Organism: Halostagnicola kamekurae. Proteins placed by automatic annotation (unreviewed entries).

Sub-pathway: 2-hydroxy-3-oxobutyl phosphate from D-ribulose 5-phosphate
Step 1 of 1: 3,4-dihydroxy-2-butanone-4-phosphate synthase (EC 4.1.99.12). Genes: SAMN04488556_2183 (A0A1I6RV90)
  D-ribulose 5-phosphate = (2S)-2-hydroxy-3-oxobutyl phosphate + formate + H(+) [RHEA:18457]

Sub-pathway: riboflavin from 2-hydroxy-3-oxobutyl phosphate and 5-amino-6-(D-ribitylamino)uracil
Step 1 of 2: 6,7-dimethyl-8-ribityllumazine synthase (EC 2.5.1.78). Genes: ribH (SAMN04488556_2435, A0A1I6S5J5)
  (2S)-2-hydroxy-3-oxobutyl phosphate + 5-amino-6-(D-ribitylamino)uracil = 6,7-dimethyl-8-(1-D-ribityl)lumazine + phosphate + 2 H2O + H(+) [RHEA:26152]

Not placed at a step:
Member: 2,5-diamino-6-(ribosylamino)-4(3H)-pyrimidinone 5'-phosphate reductase (EC 1.1.1.302). Genes: SAMN04488556_3536 (A0A1I6U457)
  2,5-diamino-6-(1-D-ribitylamino)pyrimidin-4(3H)-one 5'-phosphate + NADP(+) = 2,5-diamino-6-(1-D-ribosylamino)pyrimidin-4(3H)-one 5'-phosphate + NADPH + H(+) [RHEA:27278]
  2,5-diamino-6-(1-D-ribitylamino)pyrimidin-4(3H)-one 5'-phosphate + NAD(+) = 2,5-diamino-6-(1-D-ribosylamino)pyrimidin-4(3H)-one 5'-phosphate + NADH + H(+) [RHEA:27274]

Pathway: riboflavin biosynthesis (cofactor biosynthesis) in Halostagnicola kamekurae.
